L-arginine biosynthesis in Devosia limi DSM 17137

Class: Amino-acid biosynthesis. Proteins placed by automatic annotation (unreviewed entries).

Sub-pathway: N(2)-acetyl-L-ornithine from L-glutamate
Step 1 of 4: amino-acid N-acetyltransferase (EC 2.3.1.1); glutamate N-acetyltransferase (EC 2.3.1.35). Genes: argJ (VW29_14250, A0A0F5LMU0)
  L-glutamate + acetyl-CoA = N-acetyl-L-glutamate + CoA + H(+) [RHEA:24292]
  N(2)-acetyl-L-ornithine + L-glutamate = N-acetyl-L-glutamate + L-ornithine [RHEA:15349]
Step 2 of 4: acetylglutamate kinase (EC 2.7.2.8). Genes: argB (VW29_17310, A0A0F5LCH9)
  N-acetyl-L-glutamate + ATP = N-acetyl-L-glutamyl 5-phosphate + ADP [RHEA:14629]
Step 3 of 4: N-acetyl-gamma-glutamyl-phosphate reductase (EC 1.2.1.38). Genes: argC (VW29_03100, A0A0F5LVT8)
  N-acetyl-L-glutamate 5-semialdehyde + phosphate + NADP(+) = N-acetyl-L-glutamyl 5-phosphate + NADPH + H(+) [RHEA:21588]
Step 4 of 4: acetylornithine transaminase (EC 2.6.1.11). Genes: argD (VW29_19155, A0A0F5L3V6)
  N(2)-acetyl-L-ornithine + 2-oxoglutarate = N-acetyl-L-glutamate 5-semialdehyde + L-glutamate [RHEA:18049]

Sub-pathway: carbamoyl phosphate from bicarbonate
Step 1 of 1: carbamoyl-phosphate synthase (glutamine-hydrolyzing) (EC 6.3.5.5). Genes: carA (VW29_04995, A0A0F5LWC4)
  hydrogencarbonate + L-glutamine + 2 ATP + H2O = carbamoyl phosphate + L-glutamate + 2 ADP + phosphate + 2 H(+) [RHEA:18633]
  L-glutamine + H2O = L-glutamate + NH4(+) [RHEA:15889]
Step 1 of 1: carbamoyl-phosphate synthase (glutamine-hydrolyzing) (EC 6.3.5.5); carbamoyl-phosphate synthase (ammonia) (EC 6.3.4.16). Genes: carB (VW29_01380, A0A0F5LWD6)
  hydrogencarbonate + L-glutamine + 2 ATP + H2O = carbamoyl phosphate + L-glutamate + 2 ADP + phosphate + 2 H(+) [RHEA:18633]
  hydrogencarbonate + NH4(+) + 2 ATP = carbamoyl phosphate + 2 ADP + phosphate + 2 H(+) [RHEA:18029]

Sub-pathway: L-arginine from L-ornithine and carbamoyl phosphate
Step 2 of 3: argininosuccinate synthase (EC 6.3.4.5). Genes: argG (VW29_07160, A0A0F5LSR5)
  L-citrulline + L-aspartate + ATP = 2-(N(omega)-L-arginino)succinate + AMP + diphosphate + H(+) [RHEA:10932]
Step 3 of 3: argininosuccinate lyase (EC 4.3.2.1). Genes: argH (VW29_19645, A0A0F5L3R4)
  2-(N(omega)-L-arginino)succinate = fumarate + L-arginine [RHEA:24020]
